A KEGG organism pathway
Organism: Hymenobacter sediminicola (Prokaryotes > Bacteria > Bacteroidota > Hymenobacter)
Derived from the reference map by orthology, which does not show that the pathway is active here.
Only part of this genome's gene assignments is listed here.

## Genes
ligA (H4317_10090): NAD-dependent DNA ligase LigA [K01972; EC 6.5.1.2]
dnaE (H4317_04695): DNA polymerase III subunit alpha [K02337; EC 2.7.7.7]
dnaN (H4317_11015): DNA polymerase III subunit beta [K02338; EC 2.7.7.7]
dnaN (H4317_11720): DNA polymerase III subunit beta [K02338; EC 2.7.7.7]
holA (H4317_09590): DNA polymerase III subunit delta [K02340; EC 2.7.7.7]
H4317_04255: DNA polymerase III subunit delta [K02341; EC 2.7.7.7]
H4317_09750: GIY-YIG nuclease family protein [K02342; EC 2.7.7.7]
H4317_17940: 3'-5' exonuclease [K02342; EC 2.7.7.7]
dnaX (H4317_16040): DNA polymerase III subunit gamma\/tau [K02343; EC 2.7.7.7]
mutS (H4317_02580): DNA mismatch repair protein MutS [K03555]
mutL (H4317_14910): DNA mismatch repair protein MutL [K03572]
xseA (H4317_14470): exodeoxyribonuclease VII large subunit [K03601; EC 3.1.11.6]
xseB (H4317_14475): exodeoxyribonuclease VII small subunit [K03602; EC 3.1.11.6]
H4317_08920: AAA family ATPase [K03657; EC 5.6.2.4]
H4317_10815: UvrD-helicase domain-containing protein [K03657; EC 5.6.2.4]
H4317_08215: Smr/MutS family protein [K07456]
recJ (H4317_00040): single-stranded-DNA-specific exonuclease [K07462; EC 3.1.-.-]

Name of this pathway: Mismatch repair - Hymenobacter sediminicola
KEGG pathway hsk03430
Class: Genetic Information Processing > Replication and repair
